MapMan bin: Protein homeostasis > autophagy > phagophore expansion > ATG8-phosphatidylethanolamine conjugation system > ATG8-maturation peptidase (ATG4)
Species: Chenopodium quinoa
Database: MapMan bin assignment (MapMan store resource 546)
Identifier: 19.3.3.4.2
Parent bin: Protein homeostasis > autophagy > phagophore expansion > ATG8-phosphatidylethanolamine conjugation system

Genes assigned to this bin (2):
- aur62002510-ra
- aur62023683-ra
